A KEGG organism pathway
Organism: Halorhabdus tiamatea (Prokaryotes > Archaea > Methanobacteriota > Halorhabdus)
The steps and any description are KEGG's general ones. This genome's genes are matched to them by orthology.
Only part of this genome's gene assignments is listed here.

Reaction sequence 1
1. IMP => N6-(1,2-Dicarboxyethyl)-AMP. GTP + IMP + L-Aspartate <=> GDP + Orthophosphate + N6-(1,2-Dicarboxyethyl)-AMP (R01135, EC 6.3.4.4). Catalysed by adenylosuccinate synthase: HTIA_0006.
2. N6-(1,2-Dicarboxyethyl)-AMP => AMP. N6-(1,2-Dicarboxyethyl)-AMP <=> Fumarate + AMP (R01083, EC 4.3.2.2). Catalysed by adenylosuccinate lyase: HTIA_0399.
3. AMP <=> ADP. ATP + AMP <=> 2 ADP (R00127, EC 2.7.4.3). Catalysed by adenylate kinase: HTIA_1925; adenylate kinase: HTIA_0541.
4. ADP <=> ATP. ATP + NDP <=> ADP + Nucleoside triphosphate (R00331, EC 2.7.4.6). Catalysed by nucleoside-diphosphate kinase: HTIA_0650.

Reaction sequence 2 (genes listed for only part of it)
1. 5-Phospho-alpha-D-ribose 1-diphosphate + L-Glutamine => 5-Phosphoribosylamine. 5-Phosphoribosylamine + Diphosphate + L-Glutamate <=> L-Glutamine + 5-Phospho-alpha-D-ribose 1-diphosphate + H2O (R01072, EC 2.4.2.14). Catalysed by amidophosphoribosyltransferase: HTIA_0587.
2. 5-Phosphoribosylamine => 5'-Phosphoribosylglycinamide. ATP + 5-Phosphoribosylamine + Glycine <=> ADP + Orthophosphate + 5'-Phosphoribosylglycinamide (R04144, EC 6.3.4.13). Catalysed by phosphoribosylamine---glycine ligase: HTIA_2683.
3. 5'-Phosphoribosylglycinamide => 5'-Phosphoribosyl-N-formylglycinamide. 10-Formyltetrahydrofolate + 5'-Phosphoribosylglycinamide <=> Tetrahydrofolate + 5'-Phosphoribosyl-N-formylglycinamide (R04325, EC 2.1.2.2). Catalysed by phosphoribosylglycinamide/phosphoribosylaminoimidazolecarboxamide formyltransferase: HTIA_0346.
4. 5'-Phosphoribosyl-N-formylglycinamide => 2-(Formamido)-N1-(5'-phosphoribosyl)acetamidine. ATP + 5'-Phosphoribosyl-N-formylglycinamide + L-Glutamine + H2O <=> ADP + Orthophosphate + 2-(Formamido)-N1-(5'-phosphoribosyl)acetamidine + L-Glutamate (R04463, EC 6.3.5.3). Catalysed by phosphoribosylformylglycinamidine synthase subunit PurS: purS (HTIA_2015); phosphoribosylformylglycinamidine synthase subunit PurQ / glutaminase: purQ (HTIA_2014); phosphoribosylformylglycinamidine synthase subunit PurL: HTIA_0380.
5. 2-(Formamido)-N1-(5'-phosphoribosyl)acetamidine => Aminoimidazole ribotide. ATP + 2-(Formamido)-N1-(5'-phosphoribosyl)acetamidine <=> ADP + Orthophosphate + Aminoimidazole ribotide (R04208, EC 6.3.3.1). Catalysed by phosphoribosylformylglycinamidine cyclo-ligase: HTIA_0309.
6. Aminoimidazole ribotide => 5-Carboxyamino-1-(5-phospho-D-ribosyl)imidazole. ATP + Aminoimidazole ribotide + HCO3- <=> ADP + Orthophosphate + 5-Carboxyamino-1-(5-phospho-D-ribosyl)imidazole (R07404, EC 6.3.4.18). Catalysed by 5-(carboxyamino)imidazole ribonucleotide synthase: HTIA_0619.
7. 5-Carboxyamino-1-(5-phospho-D-ribosyl)imidazole <=> 1-(5-Phospho-D-ribosyl)-5-amino-4-imidazolecarboxylate (R07405, EC 5.4.99.18). Catalysed by 5-(carboxyamino)imidazole ribonucleotide mutase: HTIA_0618.
8. 1-(5-Phospho-D-ribosyl)-5-amino-4-imidazolecarboxylate <=> 1-(5'-Phosphoribosyl)-5-amino-4-(N-succinocarboxamide)-imidazole. ATP + 1-(5-Phospho-D-ribosyl)-5-amino-4-imidazolecarboxylate + L-Aspartate <=> ADP + Orthophosphate + 1-(5'-Phosphoribosyl)-5-amino-4-(N-succinocarboxamide)-imidazole (R04591, EC 6.3.2.6). Catalysed by phosphoribosylaminoimidazole-succinocarboxamide synthase: HTIA_2030.
9. 1-(5'-Phosphoribosyl)-5-amino-4-(N-succinocarboxamide)-imidazole <=> 1-(5'-Phosphoribosyl)-5-amino-4-imidazolecarboxamide. 1-(5'-Phosphoribosyl)-5-amino-4-(N-succinocarboxamide)-imidazole <=> Fumarate + 1-(5'-Phosphoribosyl)-5-amino-4-imidazolecarboxamide (R04559, EC 4.3.2.2). Catalysed by adenylosuccinate lyase: HTIA_0399.
10. 1-(5'-Phosphoribosyl)-5-amino-4-imidazolecarboxamide => 1-(5'-Phosphoribosyl)-5-formamido-4-imidazolecarboxamide. 10-Formyltetrahydrofolate + 1-(5'-Phosphoribosyl)-5-amino-4-imidazolecarboxamide <=> Tetrahydrofolate + 1-(5'-Phosphoribosyl)-5-formamido-4-imidazolecarboxamide (R04560, EC 2.1.2.3). Catalysed by phosphoribosylglycinamide/phosphoribosylaminoimidazolecarboxamide formyltransferase: HTIA_0346.
11. 1-(5'-Phosphoribosyl)-5-formamido-4-imidazolecarboxamide <=> IMP. Reaction R01127.

Reaction sequence 3
1. ADP => dADP. dADP + Thioredoxin disulfide + H2O <=> Thioredoxin + ADP (R02017, EC 1.17.4.1). Catalysed by ribonucleoside-diphosphate reductase alpha chain: HTIA_1180.
2. dADP <=> dATP. ATP + dADP <=> ADP + dATP (R01137, EC 2.7.4.6). Catalysed by nucleoside-diphosphate kinase: HTIA_0650.
3. New starting compound: GDP => dGDP. dGDP + Thioredoxin disulfide + H2O <=> GDP + Thioredoxin (R02019, EC 1.17.4.1). Catalysed by ribonucleoside-diphosphate reductase alpha chain: HTIA_1180.
4. dGDP <=> dGTP. ATP + dGDP <=> ADP + dGTP (R01857, EC 2.7.4.6). Catalysed by nucleoside-diphosphate kinase: HTIA_0650.
5. New starting compound: CDP => dCDP. dCDP + Thioredoxin disulfide + H2O <=> Thioredoxin + CDP (R02024, EC 1.17.4.1). Catalysed by ribonucleoside-diphosphate reductase alpha chain: HTIA_1180.
6. dCDP => dCTP. ATP + dCDP <=> ADP + dCTP (R02326, EC 2.7.4.6). Catalysed by nucleoside-diphosphate kinase: HTIA_0650.
7. New starting compound: UDP => dUDP. dUDP + Thioredoxin disulfide + H2O <=> Thioredoxin + UDP (R02018, EC 1.17.4.1). Catalysed by ribonucleoside-diphosphate reductase alpha chain: HTIA_1180.
8. dUDP => dUTP. ATP + dUDP <=> ADP + dUTP (R02331, EC 2.7.4.6). Catalysed by nucleoside-diphosphate kinase: HTIA_0650.

Reaction sequence 4 (genes listed for only part of it)
1. IMP => Xanthosine 5'-phosphate. Reaction R01130.
2. Xanthosine 5'-phosphate => GMP. ATP + Xanthosine 5'-phosphate + Ammonia <=> AMP + Diphosphate + GMP (R01230, EC 6.3.5.2). Catalysed by GMP synthase (glutamine-hydrolysing): HTIA_0316. Alternatively: ATP + Xanthosine 5'-phosphate + L-Glutamine + H2O <=> AMP + Diphosphate + GMP + L-Glutamate (R01231, EC 6.3.5.2). Catalysed by GMP synthase (glutamine-hydrolysing): HTIA_0316.
3. GMP <=> GDP. Reaction R00332.
4. GDP <=> GTP. ATP + GDP <=> ADP + GTP (R00330, EC 2.7.4.6). Catalysed by nucleoside-diphosphate kinase: HTIA_0650.

Reaction sequence 5 (genes listed for only part of it)
1. GMP => Guanosine. GMP + H2O <=> Guanosine + Orthophosphate (R01227, EC 3.1.3.5). Catalysed by 5'/3'-nucleotidase: surE (HTIA_0454).
2. Guanosine <=> Guanine. Guanosine + Orthophosphate <=> Guanine + alpha-D-Ribose 1-phosphate (R02147, EC 2.4.2.1, 2.4.2.15). Catalysed by purine-nucleoside phosphorylase: HTIA_0876; guanosine phosphorylase: HTIA_1277.
3. Guanine => Xanthine. Reaction R01676.
4. Xanthine => Urate. Reaction R02103 or R02107.

Further reactions
* IMP => Inosine. IMP + H2O <=> Inosine + Orthophosphate (R01126, EC 3.1.3.5). Catalysed by 5'/3'-nucleotidase: surE.
* AMP => Adenosine. AMP + H2O <=> Adenosine + Orthophosphate (R00183, EC 3.1.3.5). Catalysed by 5'/3'-nucleotidase: surE.
* Inosine <=> Hypoxanthine. Inosine + Orthophosphate <=> Hypoxanthine + alpha-D-Ribose 1-phosphate (R01863, EC 2.4.2.1). Catalysed by purine-nucleoside phosphorylase: HTIA_0876.
* D-Ribose 5-phosphate => 5-Phospho-alpha-D-ribose 1-diphosphate. ATP + D-Ribose 5-phosphate <=> AMP + 5-Phospho-alpha-D-ribose 1-diphosphate (R01049, EC 2.7.6.1). Catalysed by ribose-phosphate pyrophosphokinase: HTIA_0712, HTIA_1502.
* 1-(5'-Phosphoribosyl)-5-amino-4-imidazolecarboxamide <=> 5-Amino-4-imidazolecarboxyamide. 1-(5'-Phosphoribosyl)-5-amino-4-imidazolecarboxamide + Diphosphate <=> 5-Amino-4-imidazolecarboxyamide + 5-Phospho-alpha-D-ribose 1-diphosphate (R04378, EC 2.4.2.7). Catalysed by adenine phosphoribosyltransferase: HTIA_2636.
* Adenine <=> Deoxyadenosine. Deoxyadenosine + Orthophosphate <=> Adenine + 2-Deoxy-D-ribose 1-phosphate (R02557, EC 2.4.2.1). Catalysed by purine-nucleoside phosphorylase: HTIA_0876.
* dAMP <=> dADP. ATP + dAMP <=> ADP + dADP (R01547, EC 2.7.4.3). Catalysed by adenylate kinase: HTIA_1925; adenylate kinase: HTIA_0541.
* dAMP <=> Deoxyadenosine. dAMP + H2O <=> Deoxyadenosine + Orthophosphate (R02088, EC 3.1.3.5). Catalysed by 5'/3'-nucleotidase: surE.
* Deoxyinosine <=> Hypoxanthine. Deoxyinosine + Orthophosphate <=> Hypoxanthine + 2-Deoxy-D-ribose 1-phosphate (R02748, EC 2.4.2.1). Catalysed by purine-nucleoside phosphorylase: HTIA_0876.
* AMP <=> Adenine. AMP + Diphosphate <=> Adenine + 5-Phospho-alpha-D-ribose 1-diphosphate (R00190, EC 2.4.2.7). Catalysed by adenine phosphoribosyltransferase: HTIA_2636.
* Adenosine <=> Adenine. Adenosine + Orthophosphate <=> Adenine + alpha-D-Ribose 1-phosphate (R01561, EC 2.4.2.1). Catalysed by purine-nucleoside phosphorylase: HTIA_0876.
* Xanthosine 5'-phosphate => Xanthosine. Xanthosine 5'-phosphate + H2O <=> Xanthosine + Orthophosphate (R02719, EC 3.1.3.5). Catalysed by 5'/3'-nucleotidase: surE.
* Xanthosine <=> Xanthine. Xanthosine + Orthophosphate <=> Xanthine + alpha-D-Ribose 1-phosphate (R02297, EC 2.4.2.1). Catalysed by purine-nucleoside phosphorylase: HTIA_0876.
* ADP => P1,P4-Bis(5'-adenosyl)tetraphosphate. ADP + ATP <=> Orthophosphate + P1,P4-Bis(5'-adenosyl)tetraphosphate (R00126, EC 2.7.7.53). Catalysed by ATP adenylyltransferase: HTIA_0032.
* ATP => 3',5'-Cyclic AMP. ATP <=> 3',5'-Cyclic AMP + Diphosphate (R00089, EC 4.6.1.1). Catalysed by adenylate cyclase, class 2: cyaB (HTIA_2674).
* 3',5'-Cyclic AMP => AMP. 3',5'-Cyclic AMP + H2O <=> AMP (R00191, EC 3.1.4.17, 3.1.4.53). Catalysed by 3',5'-cyclic-AMP phosphodiesterase: HTIA_1441; 3',5'-cyclic-nucleotide phosphodiesterase: HTIA_0823.
* ATP => dATP. ATP + Formate <=> dATP + CO2 + H2O (R11634, EC 1.1.98.6). Catalysed by ribonucleoside-triphosphate reductase (formate): HTIA_1437.
* dGTP => dGMP. dGTP + H2O <=> dGMP + Diphosphate (R01855, EC 3.6.1.-). Catalysed by XTP/dITP diphosphohydrolase: HTIA_1531.
* dGMP <=> Deoxyguanosine. dGMP + H2O <=> Deoxyguanosine + Orthophosphate (R01968, EC 3.1.3.5). Catalysed by 5'/3'-nucleotidase: surE.
* N6-Succino-2-amino-2'-deoxyadenylate => dZMP. N6-Succino-2-amino-2'-deoxyadenylate <=> dZMP + Fumarate (R12851, EC 4.3.2.2). Catalysed by adenylosuccinate lyase: HTIA_0399.
* dZDP => dZTP. dZDP + ATP <=> dZTP + ADP (R12853, EC 2.7.4.6). Catalysed by nucleoside-diphosphate kinase: HTIA_0650.
* Deoxyguanosine <=> Guanine. Deoxyguanosine + Orthophosphate <=> Guanine + 2-Deoxy-D-ribose 1-phosphate (R01969, EC 2.4.2.1). Catalysed by purine-nucleoside phosphorylase: HTIA_0876.
* GTP => 3',5'-Cyclic GMP. GTP <=> 3',5'-Cyclic GMP + Diphosphate (R00434, EC 4.6.1.1). Catalysed by adenylate cyclase, class 2: cyaB.
* 3',5'-Cyclic GMP => GMP. 3',5'-Cyclic GMP + H2O <=> GMP (R01234, EC 3.1.4.17). Catalysed by 3',5'-cyclic-nucleotide phosphodiesterase: HTIA_0823.
* GTP => dGTP. GTP + Formate <=> dGTP + CO2 + H2O (R11633, EC 1.1.98.6). Catalysed by ribonucleoside-triphosphate reductase (formate): HTIA_1437.
* IDP <=> ITP. ATP + IDP <=> ADP + ITP (R00722, EC 2.7.4.6). Catalysed by nucleoside-diphosphate kinase: HTIA_0650.
* ITP => IMP. ITP + H2O <=> IMP + Diphosphate (R00720, EC 3.6.1.66). Catalysed by XTP/dITP diphosphohydrolase: HTIA_1531.
* alpha-D-Ribose 1-phosphate <=> D-Ribose 5-phosphate (R01057, EC 5.4.2.7). Catalysed by phosphopentomutase: HTIA_1267.
* XTP => Xanthosine 5'-phosphate. XTP + H2O <=> Xanthosine 5'-phosphate + Diphosphate (R02720, EC 3.6.1.66). Catalysed by XTP/dITP diphosphohydrolase: HTIA_1531.
* dIDP <=> dITP. ATP + dIDP <=> ADP + dITP (R03530, EC 2.7.4.6). Catalysed by nucleoside-diphosphate kinase: HTIA_0650.
* dITP => 2'-Deoxyinosine 5'-phosphate. dITP + H2O <=> 2'-Deoxyinosine 5'-phosphate + Diphosphate (R03531, EC 3.6.1.66). Catalysed by XTP/dITP diphosphohydrolase: HTIA_1531.
* 3'-AMP => Adenosine. 3'-AMP + H2O <=> Adenosine + Orthophosphate (R01562, EC 3.1.3.6). Catalysed by 5'/3'-nucleotidase: surE.
* Guanosine 3'-phosphate => Guanosine. Guanosine 3'-phosphate + H2O <=> Guanosine + Orthophosphate (R02148, EC 3.1.3.6). Catalysed by 5'/3'-nucleotidase: surE.
* Adenylyl sulfate => P1,P4-Bis(5'-adenosyl)tetraphosphate. Adenylyl sulfate + ATP <=> Sulfate + P1,P4-Bis(5'-adenosyl)tetraphosphate (R01618, EC 2.7.7.53). Catalysed by ATP adenylyltransferase: HTIA_0032.

The pathway described above: Purine metabolism - Halorhabdus tiamatea
KEGG pathway hti00230
Class: Metabolism > Nucleotide metabolism

Modules complete in this genome
* Adenine ribonucleotide biosynthesis, IMP => ADP,ATP (M00049)
* PRPP biosynthesis, ribose-5P => PRPP (M00005)
